Solute transport > carrier-mediated transport > APC superfamily > borate transporter (BOR)
Avicennia marina, MapMan bin assignment (PLAZA 5.0)

Identifier: 24.2.3.6
Parent bin: Solute transport > carrier-mediated transport > APC superfamily

Genes assigned to this bin (5):
- MSTRG.11761
- MSTRG.1641
- MSTRG.18075
- MSTRG.23135
- MSTRG.9441
